Organism: Metschnikowia aff. pulcherrima. Proteins placed by automatic annotation (unreviewed entries).

Sub-pathway: CTP from cytidine
Step 1 of 3: uridine/cytidine kinase (EC 2.7.1.48). Genes: MPUL0B05160 (METSCH_B05160, A0A4P6XNP9)
  cytidine + ATP = CMP + ADP + H(+) [RHEA:24674]
  uridine + ATP = UMP + ADP + H(+) [RHEA:16825]

Pathway: CTP biosynthesis via salvage pathway (pyrimidine metabolism) in Metschnikowia aff. pulcherrima.
